# Teichoic acid biosynthesis - Thermococcus eurythermalis
KEGG pathway teu00552
Organism: Thermococcus eurythermalis (Prokaryotes > Archaea > Methanobacteriota > Thermococcus)
Derived from the reference map by orthology, which does not show that the pathway is active here.
Class: Metabolism > Glycan biosynthesis and metabolism

[Reactions]
  di-trans,poly-cis-Undecaprenyl diphosphate => di-trans,poly-cis-Undecaprenyl phosphate. di-trans,poly-cis-Undecaprenyl diphosphate + H2O <=> di-trans,poly-cis-Undecaprenyl phosphate + Orthophosphate (R05627, EC 3.6.1.27). Catalysed by undecaprenyl-diphosphatase: TEU_07660.
